Pathway: Lysine biosynthesis - Breznakiella homolactica
KEGG pathway bhc00300
Organism: Breznakiella homolactica (Prokaryotes > Bacteria > Spirochaetota > Breznakiella)
The steps and any description are KEGG's general ones. This genome's genes are matched to them by orthology.
Class: Metabolism > Amino acid metabolism

Lysine biosynthesis, succinyl-DAP pathway, aspartate => lysine (module M00016, partly present):
(1) L-Aspartate => 4-Phospho-L-aspartate. ATP + L-Aspartate <=> ADP + 4-Phospho-L-aspartate (R00480, EC 2.7.2.4). Catalysed by aspartate kinase: JFL75_11030, JFL75_07750; bifunctional aspartokinase / homoserine dehydrogenase 1: thrA (JFL75_13790).
(2) 4-Phospho-L-aspartate => L-Aspartate 4-semialdehyde. L-Aspartate 4-semialdehyde + Orthophosphate + NADP+ <=> 4-Phospho-L-aspartate + NADPH + H+ (R02291, EC 1.2.1.11). Catalysed by aspartate-semialdehyde dehydrogenase: asd (JFL75_07735).
(3) L-Aspartate 4-semialdehyde => (2S,4S)-4-Hydroxy-2,3,4,5-tetrahydrodipicolinate. L-Aspartate 4-semialdehyde + Pyruvate <=> (2S,4S)-4-Hydroxy-2,3,4,5-tetrahydrodipicolinate + H2O (R10147, EC 4.3.3.7). Catalysed by 4-hydroxy-tetrahydrodipicolinate synthase: JFL75_13240, dapA (JFL75_16475), dapA (JFL75_17335), JFL75_04240, dapA (JFL75_07425), dapA (JFL75_07740).
(4) (2S,4S)-4-Hydroxy-2,3,4,5-tetrahydrodipicolinate => 2,3,4,5-Tetrahydrodipicolinate. 2,3,4,5-Tetrahydrodipicolinate + NAD+ + H2O <=> (2S,4S)-4-Hydroxy-2,3,4,5-tetrahydrodipicolinate + NADH + H+ (R04198, EC 1.17.1.8). Catalysed by 4-hydroxy-tetrahydrodipicolinate reductase: dapB (JFL75_07745). Alternatively: 2,3,4,5-Tetrahydrodipicolinate + NADP+ + H2O <=> (2S,4S)-4-Hydroxy-2,3,4,5-tetrahydrodipicolinate + NADPH + H+ (R04199, EC 1.17.1.8). Catalysed by 4-hydroxy-tetrahydrodipicolinate reductase: dapB.
(5) 2,3,4,5-Tetrahydrodipicolinate => N-Succinyl-2-L-amino-6-oxoheptanedioate. Reaction R04365. No gene is listed for this step.
(6) N-Succinyl-2-L-amino-6-oxoheptanedioate <=> N-Succinyl-LL-2,6-diaminoheptanedioate. N-Succinyl-LL-2,6-diaminoheptanedioate + 2-Oxoglutarate <=> N-Succinyl-2-L-amino-6-oxoheptanedioate + L-Glutamate (R04475, EC 2.6.1.17). Catalysed by acetylornithine/N-succinyldiaminopimelate aminotransferase: JFL75_20180.
(7) N-Succinyl-LL-2,6-diaminoheptanedioate => LL-2,6-Diaminoheptanedioate. N-Succinyl-LL-2,6-diaminoheptanedioate + H2O <=> Succinate + LL-2,6-Diaminoheptanedioate (R02734, EC 3.5.1.18). Catalysed by succinyl-diaminopimelate desuccinylase: JFL75_20445.
(8) LL-2,6-Diaminoheptanedioate <=> meso-2,6-Diaminoheptanedioate. Reaction R02735. No gene is listed for this step.
(9) meso-2,6-Diaminoheptanedioate => L-Lysine. meso-2,6-Diaminoheptanedioate <=> L-Lysine + CO2 (R00451, EC 4.1.1.20). Catalysed by diaminopimelate decarboxylase: JFL75_07730.

Further reactions:
* 2,3,4,5-Tetrahydrodipicolinate <=> LL-2,6-Diaminoheptanedioate. LL-2,6-Diaminoheptanedioate + 2-Oxoglutarate <=> 2,3,4,5-Tetrahydrodipicolinate + L-Glutamate + H2O (R07613, EC 2.6.1.83). Catalysed by LL-diaminopimelate aminotransferase: JFL75_07725.
* meso-2,6-Diaminoheptanedioate => UDP-N-acetylmuramoyl-L-alanyl-gamma-D-glutamyl-meso-2,6-diaminopimelate. ATP + UDP-N-acetylmuramoyl-L-alanyl-D-glutamate + meso-2,6-Diaminoheptanedioate <=> ADP + Orthophosphate + UDP-N-acetylmuramoyl-L-alanyl-gamma-D-glutamyl-meso-2,6-diaminopimelate (R02788, EC 6.3.2.13). Catalysed by UDP-N-acetylmuramoyl-L-alanyl-D-glutamate--2,6-diaminopimelate ligase: JFL75_08285.
* UDP-N-acetylmuramoyl-L-alanyl-gamma-D-glutamyl-meso-2,6-diaminopimelate => UDP-N-acetylmuramoyl-L-alanyl-D-glutamyl-6-carboxy-L-lysyl-D-alanyl-D-alanine. ATP + UDP-N-acetylmuramoyl-L-alanyl-gamma-D-glutamyl-meso-2,6-diaminopimelate + D-Alanyl-D-alanine <=> ADP + Orthophosphate + UDP-N-acetylmuramoyl-L-alanyl-D-glutamyl-6-carboxy-L-lysyl-D-alanyl-D-alanine (R04617, EC 6.3.2.10). Catalysed by UDP-N-acetylmuramoyl-tripeptide--D-alanyl-D-alanine ligase: murF (JFL75_10530).
* L-Homoserine <=> L-Aspartate 4-semialdehyde. L-Homoserine + NAD+ <=> L-Aspartate 4-semialdehyde + NADH + H+ (R01773, EC 1.1.1.3). Catalysed by bifunctional aspartokinase / homoserine dehydrogenase 1: thrA.
* L-Homoserine <=> L-Aspartate 4-semialdehyde. L-Homoserine + NADP+ <=> L-Aspartate 4-semialdehyde + NADPH + H+ (R01775, EC 1.1.1.3). Catalysed by bifunctional aspartokinase / homoserine dehydrogenase 1: thrA.
